# Protein modification > phosphorylation > atypical protein kinase (ABC1)

Organism: Aegilops tauschii
Source: MapMan bin assignment (PLAZA 5.0)

Genes assigned to this bin (14):
AET1Gv20338900 AET2Gv20437000 AET2Gv21096700 AET2Gv21156300 AET3Gv20870400 AET4Gv20068300 AET4Gv20225400 AET5Gv20423300 AET6Gv20286500 AET6Gv20512000 AET6Gv20920300 AET6Gv20949100 AET7Gv20638400 AET7Gv21016300

Identifier: 18.4.22
Parent bin: Protein modification > phosphorylation
